Kdo transfer to lipid IVA I

Organism: Brassica rapa FPsc
Source: Brapa_FPscCyc table of 20180702 (computationally predicted pathway/genome database)

Identifier: KDOSYN-PWY
Pathway class: Kdo Transfer to Lipid IVA
Linked pathways: lipid A disaccharide (E. coli) -> lipid IVA biosynthesis; α-Kdo-(2->4)-α-Kdo-(2->6)-lipid IVA (E. coli) -> (Kdo)2-lipid A biosynthesis (E. coli); CMP-3-deoxy-β-D-manno-octulosonate -> CMP-3-deoxy-D-manno-octulosonate biosynthesis; lipid IVA (E. coli) -> lipid IVA biosynthesis
Evidence in the reference record: experimental

Reactions in order:
1. CMP-3-deoxy-β-D-manno-octulosonate + lipid IVA (E. coli) => α-Kdo-(2→6)-lipid IVA (E. coli) + CMP + H+ (EC 2.4.99.12; KDOTRANS-RXN)
   enzyme: 3-deoxy-D-manno-octulosonic acid transferase, encoded by Brara.J02799
2. CMP-3-deoxy-β-D-manno-octulosonate + α-Kdo-(2→6)-lipid IVA (E. coli) => α-Kdo-(2->4)-α-Kdo-(2->6)-lipid IVA (E. coli) + CMP + H+ (EC 2.4.99.13; KDOTRANS2-RXN)
   enzyme: KDO transferase, encoded by Brara.J02799

Genes (1): Brara.J02799
